Organism: Calamus simplicifolius
Source: MapMan bin assignment (PLAZA 5.0)

Genes assigned to this bin (1):
- CALSI_Maker00026793

MapMan bin: RNA processing > organelle machinery > pre-mRNA splicing > mitochondrial RNA splicing > splicing factor (MTL1)
Identifier: 16.11.4.2.5
Parent bin: RNA processing > organelle machinery > pre-mRNA splicing > mitochondrial RNA splicing
